7,8-dihydroneopterin triphosphate biosynthesis in Chryseomicrobium excrementi

Class: Cofactor biosynthesis. Proteins placed by automatic annotation (unreviewed entries).

Sub-pathway: 7,8-dihydroneopterin triphosphate from GTP
Step 1 of 1: GTP cyclohydrolase I (EC 3.5.4.16). Genes: folE (CQS04_02545, A0A2M9F2Y2)
  GTP + H2O = 7,8-dihydroneopterin 3'-triphosphate + formate + H(+) [RHEA:17473]
